Pathway: Arginine and proline metabolism - Desulfonema magnum
KEGG pathway dmm00330
Organism: Desulfonema magnum (Prokaryotes > Bacteria > Thermodesulfobacteriota > Desulfonema)
Projected from a reference pathway through KEGG orthologs, so not all of it need apply to this organism.
Class: Metabolism > Amino acid metabolism

## Proline biosynthesis, glutamate => proline (module M00015, complete in this genome)
1) L-Glutamate => L-Glutamyl 5-phosphate. ATP + L-Glutamate <=> ADP + L-Glutamyl 5-phosphate (R00239, EC 2.7.2.11). Catalysed by glutamate 5-kinase: proB (dnm_075500).
2) L-Glutamyl 5-phosphate => L-Glutamate 5-semialdehyde. L-Glutamate 5-semialdehyde + Orthophosphate + NADP+ <=> L-Glutamyl 5-phosphate + NADPH + H+ (R03313, EC 1.2.1.41). Catalysed by glutamate-5-semialdehyde dehydrogenase: proA (dnm_048380).
3) L-Glutamate 5-semialdehyde <=> (S)-1-Pyrroline-5-carboxylate. L-Glutamate 5-semialdehyde <=> (S)-1-Pyrroline-5-carboxylate + H2O (R03314). Non-enzymatic.
4) (S)-1-Pyrroline-5-carboxylate <=> L-Proline. L-Proline + NADP+ <=> (S)-1-Pyrroline-5-carboxylate + NADPH + H+ (R01251, EC 1.5.1.2). Catalysed by pyrroline-5-carboxylate reductase: proC (dnm_086890).

## Proline degradation, proline => glutamate (module M00970, complete in this genome)
1) L-Proline => (S)-1-Pyrroline-5-carboxylate. L-Proline + Quinone <=> (S)-1-Pyrroline-5-carboxylate + Hydroquinone (R01253, EC 1.5.5.2). Catalysed by RHH-type transcriptional regulator, proline utilization regulon repressor / proline dehydrogenase / delta 1-pyrroline-5-carboxylate dehydrogenase: rocA (dnm_059410).
2) (S)-1-Pyrroline-5-carboxylate <=> L-Glutamate 5-semialdehyde. L-Glutamate 5-semialdehyde <=> (S)-1-Pyrroline-5-carboxylate + H2O (R03314). Non-enzymatic.
3) L-Glutamate 5-semialdehyde => L-Glutamate. L-Glutamate 5-semialdehyde + NADP+ + H2O <=> L-Glutamate + NADPH + H+ (R13148, EC 1.2.1.88). Catalysed by RHH-type transcriptional regulator, proline utilization regulon repressor / proline dehydrogenase / delta 1-pyrroline-5-carboxylate dehydrogenase: rocA.

## Proline metabolism (module M00972, partly present)
1) L-Ornithine <=> L-Glutamate 5-semialdehyde. L-Ornithine + 2-Oxoglutarate <=> L-Glutamate 5-semialdehyde + L-Glutamate (R00667, EC 2.6.1.13). Catalysed by ornithine--oxo-acid transaminase: rocD (dnm_058060).
2) L-Glutamate 5-semialdehyde <=> (S)-1-Pyrroline-5-carboxylate. L-Glutamate 5-semialdehyde <=> (S)-1-Pyrroline-5-carboxylate + H2O (R03314). Non-enzymatic.
3) (S)-1-Pyrroline-5-carboxylate <=> L-Proline. L-Proline + NAD+ <=> (S)-1-Pyrroline-5-carboxylate + NADH + H+ (R01248, EC 1.5.1.2). Catalysed by pyrroline-5-carboxylate reductase: proC. Alternatively: Reaction R01251 (proC), as in step 4 of module M00015.
4) L-Proline => (S)-1-Pyrroline-5-carboxylate. Reaction R01253 (rocA), as in step 1 of module M00970.

## Polyamine biosynthesis, arginine => agmatine => putrescine => spermidine (module M00133, partly present)
1) L-Arginine => Agmatine. L-Arginine <=> Agmatine + CO2 (R00566, EC 4.1.1.19). Catalysed by arginine decarboxylase: speA (dnm_038690).
2) Agmatine => Putrescine. Reaction R01157. No gene is listed for this step.
3) New starting compound: S-Adenosyl-L-methionine => S-Adenosylmethioninamine. S-Adenosyl-L-methionine + H+ <=> S-Adenosylmethioninamine + CO2 (R00178, EC 4.1.1.50). Catalysed by S-adenosylmethionine decarboxylase: dnm_058170.
4) S-Adenosylmethioninamine + Putrescine => Spermidine. S-Adenosylmethioninamine + Putrescine <=> 5'-Methylthioadenosine + Spermidine (R01920, EC 2.5.1.16). Catalysed by spermidine synthase: speE1 (dnm_058180), speE2 (dnm_061070).

## Further reactions
* Guanidinoacetate => Creatine. S-Adenosyl-L-methionine + Guanidinoacetate <=> S-Adenosyl-L-homocysteine + Creatine (R01883, EC 2.1.1.2). Catalysed by guanidinoacetate N-methyltransferase: dnm_038680, dnm_076910.
* N1-(3-Aminopropyl)agmatine => Urea + Spermidine. N1-(3-Aminopropyl)agmatine + H2O <=> Spermidine + Urea (R10347, EC 3.5.3.24). Catalysed by N1-aminopropylagmatine ureohydrolase: speB (dnm_078930).
* L-Glutamate 5-semialdehyde => L-Glutamate. L-Glutamate 5-semialdehyde + NAD+ + H2O <=> L-Glutamate + NADH + H+ (R00245, EC 1.2.1.88). Catalysed by RHH-type transcriptional regulator, proline utilization regulon repressor / proline dehydrogenase / delta 1-pyrroline-5-carboxylate dehydrogenase: rocA.
* (S)-1-Pyrroline-5-carboxylate => L-Glutamate. (S)-1-Pyrroline-5-carboxylate + NAD+ + 2 H2O <=> L-Glutamate + NADH + H+ (R00707, EC 1.2.1.88). Catalysed by RHH-type transcriptional regulator, proline utilization regulon repressor / proline dehydrogenase / delta 1-pyrroline-5-carboxylate dehydrogenase: rocA.
* L-1-Pyrroline-3-hydroxy-5-carboxylate => Hydroxyproline. Hydroxyproline + NAD+ <=> L-1-Pyrroline-3-hydroxy-5-carboxylate + NADH + H+ (R03291, EC 1.5.1.2). Catalysed by pyrroline-5-carboxylate reductase: proC.
* L-1-Pyrroline-3-hydroxy-5-carboxylate => Hydroxyproline. Hydroxyproline + NADP+ <=> L-1-Pyrroline-3-hydroxy-5-carboxylate + NADPH + H+ (R03293, EC 1.5.1.2). Catalysed by pyrroline-5-carboxylate reductase: proC.
* L-4-Hydroxyglutamate semialdehyde => L-erythro-4-Hydroxyglutamate. L-erythro-4-Hydroxyglutamate + NADH + H+ <=> L-4-Hydroxyglutamate semialdehyde + NAD+ + H2O (R05051, EC 1.2.1.88). Catalysed by RHH-type transcriptional regulator, proline utilization regulon repressor / proline dehydrogenase / delta 1-pyrroline-5-carboxylate dehydrogenase: rocA.
* L-erythro-4-Hydroxyglutamate => (4R)-4-Hydroxy-2-oxoglutarate. L-erythro-4-Hydroxyglutamate + 2-Oxoglutarate <=> (4R)-4-Hydroxy-2-oxoglutarate + L-Glutamate (R05052, EC 2.6.1.1). Catalysed by aspartate aminotransferase: dnm_031220; aspartate aminotransferase: aspC (dnm_047440).
* L-erythro-4-Hydroxyglutamate => (4R)-4-Hydroxy-2-oxoglutarate. D-Aspartate + (4R)-4-Hydroxy-2-oxoglutarate <=> Oxaloacetate + L-erythro-4-Hydroxyglutamate (R05053, EC 2.6.1.21). Catalysed by D-alanine transaminase: dat (dnm_046980).
* L-1-Pyrroline-3-hydroxy-5-carboxylate => L-erythro-4-Hydroxyglutamate. L-1-Pyrroline-3-hydroxy-5-carboxylate + NAD+ + 2 H2O <=> L-erythro-4-Hydroxyglutamate + NADH + H+ (R04444, EC 1.2.1.88). Catalysed by RHH-type transcriptional regulator, proline utilization regulon repressor / proline dehydrogenase / delta 1-pyrroline-5-carboxylate dehydrogenase: rocA.
* L-1-Pyrroline-3-hydroxy-5-carboxylate => L-erythro-4-Hydroxyglutamate. L-1-Pyrroline-3-hydroxy-5-carboxylate + NADP+ + 2 H2O <=> L-erythro-4-Hydroxyglutamate + NADPH + H+ (R04445, EC 1.2.1.88). Catalysed by RHH-type transcriptional regulator, proline utilization regulon repressor / proline dehydrogenase / delta 1-pyrroline-5-carboxylate dehydrogenase: rocA.

## Modules complete in this genome
* Proline biosynthesis, glutamate => proline (M00015)
* Proline degradation, proline => glutamate (M00970)
